Organism: Homo sapiens
Evidence: text mining, prediction, high-throughput screens or automatic expansion of pathway diagrams; not curated as such by hand

Text-mined or predicted regulation:
- SGK1 (Serine/threonine-protein kinase Sgk1) acts on [this gene product] [REACH, Sparser; PMID 25738875]
- FOSB+JUN complex induces transcription of [this gene product] [ExTRI; PMID 11114721, 16978906, 21898398]
- FOSB+JUNB complex induces transcription of [this gene product] [ExTRI; PMID 11114721, 16978906, 21898398]
- FOSB+JUND complex induces transcription of [this gene product] [ExTRI; PMID 11114721, 16978906, 21898398]
- FOSL1+JUN complex induces transcription of [this gene product] [ExTRI; PMID 11114721, 16978906, 21898398]
- FOSL1+JUNB complex induces transcription of [this gene product] [ExTRI; PMID 11114721, 16978906, 21898398]
- FOSL1+JUND complex induces transcription of [this gene product] [ExTRI; PMID 11114721, 16978906, 21898398]
- FOSL2+JUN complex induces transcription of [this gene product] [ExTRI; PMID 11114721, 16978906, 21898398]
- FOSL2+JUNB complex induces transcription of [this gene product] [ExTRI; PMID 11114721, 16978906, 21898398]
- FOSL2+JUND complex induces transcription of [this gene product] [ExTRI; PMID 11114721, 16978906, 21898398]
- FOS+JUN complex induces transcription of [this gene product] [ExTRI; PMID 11114721, 16978906, 21898398]
- FOS+JUNB complex induces transcription of [this gene product] [ExTRI; PMID 11114721, 16978906, 21898398]
- FOS+JUND complex induces transcription of [this gene product] [ExTRI; PMID 11114721, 16978906, 21898398]
- JUN complex induces transcription of [this gene product] [ExTRI; PMID 11114721, 16978906, 21898398]
- JUNB complex induces transcription of [this gene product] [ExTRI; PMID 11114721, 16978906, 21898398]
- JUNB+JUND complex induces transcription of [this gene product] [ExTRI; PMID 11114721, 16978906, 21898398]
- JUND complex induces transcription of [this gene product] [ExTRI; PMID 11114721, 16978906, 21898398]
- JUN+JUNB complex induces transcription of [this gene product] [ExTRI; PMID 11114721, 16978906, 21898398]
- JUN+JUND complex induces transcription of [this gene product] [ExTRI; PMID 11114721, 16978906, 21898398]
- NFKB1 complex induces transcription of [this gene product] [ExTRI; PMID 15021910, 19334037, 22345292]
- NFKB1+NFKB2 complex induces transcription of [this gene product] [ExTRI; PMID 15021910, 19334037, 22345292]
- NFKB1+REL complex induces transcription of [this gene product] [ExTRI; PMID 15021910, 19334037, 22345292]
- NFKB1+RELA complex induces transcription of [this gene product] [ExTRI; PMID 15021910, 19334037, 22345292]
- NFKB1+RELB complex induces transcription of [this gene product] [ExTRI; PMID 15021910, 19334037, 22345292]
- NFKB2 complex induces transcription of [this gene product] [ExTRI; PMID 15021910, 19334037, 22345292]
- NFKB2+REL complex induces transcription of [this gene product] [ExTRI; PMID 15021910, 19334037, 22345292]
- NFKB2+RELA complex induces transcription of [this gene product] [ExTRI; PMID 15021910, 19334037, 22345292]
- NFKB2+RELB complex induces transcription of [this gene product] [ExTRI; PMID 15021910, 19334037, 22345292]
- PPARD (Peroxisome proliferator-activated receptor delta) induces transcription of [this gene product] [GEREDB; PMID 14748722, 16581799, 19935699]
- REL complex induces transcription of [this gene product] [ExTRI; PMID 15021910, 19334037, 22345292]
- RELA complex induces transcription of [this gene product] [ExTRI; PMID 15021910, 19334037, 22345292]
- RELA+RELB complex induces transcription of [this gene product] [ExTRI; PMID 15021910, 19334037, 22345292]
- RELB complex induces transcription of [this gene product] [ExTRI; PMID 15021910, 19334037, 22345292]
- REL+RELA complex induces transcription of [this gene product] [ExTRI; PMID 15021910, 19334037, 22345292]
- REL+RELB complex induces transcription of [this gene product] [ExTRI; PMID 15021910, 19334037, 22345292]
- SNAI1 (Zinc finger protein SNAI1) induces transcription of [this gene product] [ExTRI; PMID 11244511, 16357176, 17587812]
- TFAP2A (Transcription factor AP-2-alpha) induces transcription of [this gene product] [ExTRI; PMID 19147542, 19176380, 24361375]
- SP1 (Transcription factor Sp1) induces transcription of [this gene product] [ExTRI; PMID 19176380, 24361375]
- FOS (Protein c-Fos) induces transcription of [this gene product] [ExTRI; PMID 16978906]
- JUN (Transcription factor Jun) induces transcription of [this gene product] [ExTRI; PMID 21898398]
- KLF5 (Krueppel-like factor 5) induces transcription of [this gene product] [ExTRI; PMID 18450752]
- REL (Proto-oncogene c-Rel) induces transcription of [this gene product] [ExTRI; PMID 19334037]
- RELA (Transcription factor p65) induces transcription of [this gene product] [ExTRI; PMID 21278793]
- TBP (TATA-box-binding protein) induces transcription of [this gene product] [ExTRI; PMID 12020826]
- TP53 (Cellular tumor antigen p53) induces transcription of [this gene product] [ExTRI; PMID 19334037]
- Transcription factors without a cited paper, each regulates transcription of [this gene product]: CTCF [PAZAR, DoRothEA confidence D]; MYC [RegNetwork, TRED, DoRothEA confidence D]; SP2 [ENCODE-proximal]; ZNF639 [ReMap, DoRothEA confidence D]
- Phosphorylation at Thr181 by SGK1 [REACH, Sparser; PMID 25738875]
- Phosphorylation at Ser246 by SGK1 [REACH, Sparser; PMID 25738875]; PARVA [Sparser; PMID 25738875]
- Phosphorylation at Ser343 by PRKCA [KEA; PMID 17570479]

Target: ILK
Identifier: Q13418
Protein name: Scaffold protein ILK